# Proteasome - Methanothermobacter thermautotrophicus
KEGG pathway mth03050
Organism: Methanothermobacter thermautotrophicus (Prokaryotes > Archaea > Methanobacteriota > Methanothermobacter)
Projected from a reference pathway through KEGG orthologs, so not all of it need apply to this organism.
Class: Genetic Information Processing > Folding, sorting and degradation

Genes
- MTH_728: ATP-dependent 26S protease regulatory subunit 4 [K03420]
- MTH_686: proteasome, alpha subunit [K03432; EC 3.4.25.1]
- MTH_1202: proteasome, beta subunit [K03433; EC 3.4.25.1]
